# Oxidative phosphorylation - Paenibacillus stellifer
KEGG pathway pste00190
Organism: Paenibacillus stellifer (Prokaryotes > Bacteria > Bacilli > Paenibacillus)
The steps and any description are KEGG's general ones. This genome's genes are matched to them by orthology.
Only part of this genome's gene assignments is listed here.
Class: Metabolism > Energy metabolism

## Reactions
  Succinate + Quinone => Fumarate + Hydroquinone. Quinone + Succinate <=> Hydroquinone + Fumarate (R02164, EC 1.3.5.1). Catalysed by succinate dehydrogenase flavoprotein subunit: sdhA (PSTEL_21675); succinate dehydrogenase iron-sulfur subunit: sdhB (PSTEL_21670); succinate dehydrogenase cytochrome b subunit: PSTEL_21680.

## Other genes on the map
  PSTEL_26700: cytochrome D ubiquinol oxidase subunit I [K00425; EC 7.1.1.7]
  PSTEL_26695: cytochrome d ubiquinol oxidase subunit 2 [K00426; EC 7.1.1.7]
  PSTEL_15425: polyphosphate kinase [K00937; EC 2.7.4.1]
  PSTEL_25210: ATP F0F1 synthase subunit alpha [K02111; EC 7.1.2.2, 7.2.2.1]
  PSTEL_25200: ATP F0F1 synthase subunit beta [K02112; EC 7.1.2.2, 7.2.2.1]
  PSTEL_22450: protoheme IX farnesyltransferase [K02257; EC 2.5.1.141]
  PSTEL_22390: hypothetical protein [K02259; EC 1.17.99.9]
  PSTEL_05605: quinol oxidase subunit 2 [K02826; EC 7.1.1.5]
  PSTEL_05600: quinol oxidase subunit 1 [K02827; EC 7.1.1.5]
  PSTEL_05595: cytochrome o ubiquinol oxidase subunit III [K02828; EC 7.1.1.5]
  PSTEL_05590: cytochrome aa3 quinol oxidase subunit IV [K02829; EC 7.1.1.5]
  PSTEL_22015: NADH dehydrogenase [K03885; EC 1.6.5.9]
  PSTEL_22325: NADH dehydrogenase [K03885; EC 1.6.5.9]
  PSTEL_01105: pyrophosphatase [K06019; EC 3.6.1.1]
  PSTEL_05655: inorganic pyrophosphatase [K15986; EC 3.6.1.1]

## Modules complete in this genome
  Cytochrome aa3-600 menaquinol oxidase (M00416)
  F-type ATPase, prokaryotes and chloroplasts (M00157)
